A KEGG organism pathway
Organism: Vibrio cidicii (Prokaryotes > Bacteria > other Gammaproteobacteria > Vibrio)
Derived from the reference map by orthology, which does not show that the pathway is active here.
Only part of this genome's gene assignments is listed here.

[Reactions]
* 1D-myo-Inositol 3-phosphate => myo-Inositol. 1D-myo-Inositol 3-phosphate + H2O <=> myo-Inositol + Orthophosphate (R01187, EC 3.1.3.25). Catalysed by myo-inositol-1(or 4)-monophosphatase: suhB (ACSEYT_11630).
* Inositol 1-phosphate => myo-Inositol. Inositol 1-phosphate + H2O <=> myo-Inositol + Orthophosphate (R01185, EC 3.1.3.25). Catalysed by myo-inositol-1(or 4)-monophosphatase: suhB.
* Glycerone phosphate => D-Glyceraldehyde 3-phosphate. D-Glyceraldehyde 3-phosphate <=> Glycerone phosphate (R01015, EC 5.3.1.1). Catalysed by triosephosphate isomerase (TIM): tpiA (ACSEYT_01180).
* myo-Inositol 4-phosphate => myo-Inositol. myo-Inositol 4-phosphate + H2O <=> myo-Inositol + Orthophosphate (R01186, EC 3.1.3.25). Catalysed by myo-inositol-1(or 4)-monophosphatase: suhB.

The pathway described above: Inositol phosphate metabolism - Vibrio cidicii
KEGG pathway vcid00562
Class: Metabolism > Carbohydrate metabolism
